Myo-inositol biosynthesis in Aspergillus novofumigatus IBT 16806

Class: Polyol metabolism. Proteins placed by automatic annotation (unreviewed entries).

Sub-pathway: myo-inositol from D-glucose 6-phosphate
Step 1 of 2: inositol-3-phosphate synthase (EC 5.5.1.4). Genes: P174DRAFT_436389 (A0A2I1CK44)
  D-glucose 6-phosphate = 1D-myo-inositol 3-phosphate [RHEA:10716]
Step 2 of 2: inositol-phosphate phosphatase (EC 3.1.3.25). Genes: P174DRAFT_410117 (A0A2I1C1N8), P174DRAFT_512406 (A0A2I1C998)
  a myo-inositol phosphate + H2O = myo-inositol + phosphate [RHEA:24056]
